One subsystem of AGORA2 Providencia stuartii MRSN 2154, a genome-scale metabolic model of Providencia stuartii MRSN 2154, version 2.01: 14 reactions and 19 genes.
Reactions are grouped by the subsystem they have in other AGORA2 strains.

- D-Erythrose 4-phosphate + Water + Nicotinamide adenine dinucleotide <-> 4-Phospho-D-erythronate + 2 proton + Nicotinamide adenine dinucleotide - reduced in the cytoplasm. Erythrose 4-phosphate dehydrogenase (EC 1.2.1.72), encoded by S70_RS00720 or S70_RS06455.
- 4-Phospho-D-erythronate + Nicotinamide adenine dinucleotide <-> proton + Nicotinamide adenine dinucleotide - reduced + 2-Oxo-3-hydroxy-4-phosphobutanoate in the cytoplasm. Erythronate 4-phosphate (4per) dehydrogenase (EC 1.1.1.290), encoded by 1157951.4.505_3.peg.
- L-glutamate + 2-Oxo-3-hydroxy-4-phosphobutanoate <-> 2-Oxoglutarate + O-Phospho-4-hydroxy-L-threonine in the cytoplasm. O-Phospho-4-hydroxy-L-threonine:2-oxoglutarate aminotransferase (EC 2.6.1.52), encoded by 1157951.4.3432.peg.
- Water + O-Phospho-4-hydroxy-L-threonine -> 4-Hydroxy-L-threonine + hydrogenphosphate in the cytoplasm. 4-Hydroxy-L-threonine synthase (EC 4.2.3.1), encoded by WP_004926722.1 or S70_RS07125.
- Nicotinamide adenine dinucleotide + O-Phospho-4-hydroxy-L-threonine <-> 2-Amino-3-oxo-4-phosphonooxybutyrate + proton + Nicotinamide adenine dinucleotide - reduced in the cytoplasm. NAD-dependent threonine 4-phosphate dehydrogenase (EC 1.1.1.262), encoded by 1157951.4.2977_6.peg.
- 2-Amino-3-oxo-4-phosphonooxybutyrate + proton -> 3-Amino-2-oxopropyl phosphate + Carbon dioxide in the cytoplasm. 4-hydroxythreonine-4-phosphate dehydrogenase (EC 1.1.1.262), encoded by S70_RS14475.
- 3-Amino-2-oxopropyl phosphate + 1-deoxy-D-xylulose 5-phosphate -> 2 Water + proton + Pyridoxine 5-phosphate + hydrogenphosphate in the cytoplasm. pyridoxine 5-phosphate synthase (EC 2.6.99.2), encoded by 1157951.4.618.peg.
- O2 + Pyridoxine 5-phosphate -> Hydrogen peroxide + Pyridoxal 5-phosphate in the cytoplasm. Pyridoxine 5-Phosphate Oxidase (EC 1.4.3.5), encoded by 1157951.4.3947.peg.
- Nicotinamide adenine dinucleotide + Pyridoxine 5-phosphate -> proton + Nicotinamide adenine dinucleotide - reduced + Pyridoxal 5-phosphate in the cytoplasm. pyridoxine 5-phosphate oxidase (anaerboic (EC 1.4.3.5), no gene assigned.
- Nicotinamide adenine dinucleotide + O-Phospho-4-hydroxy-L-threonine <-> 3-Amino-2-oxopropyl phosphate + Carbon dioxide + Nicotinamide adenine dinucleotide - reduced in the cytoplasm. 4-(phosphonooxy)threonine:NAD oxidoreductase, encoded by S70_RS14475.
- ATP + Pyridoxamine -> ADP + proton + Pyridoxamine 5-phosphate in the cytoplasm. Pyridoxamine Kinase (EC 2.7.1.35), encoded by S70_RS19865 or pdxY or S70_RS19210 or S70_RS07130 or thrB.
- Water + O2 + Pyridoxamine 5-phosphate -> Hydrogen peroxide + Ammonium + Pyridoxal 5-phosphate in the cytoplasm. Pyridoxamine 5-Phosphate Oxidase (EC 1.4.3.5), encoded by pdxH or S70_RS19200.
- ATP + Pyridoxal -> ADP + proton + Pyridoxal 5-phosphate in the cytoplasm. Pyridoxal Kinase (EC 2.7.1.35), encoded by 1157951.4.3949_11.peg or 1157951.4.4090_11.peg.
- ATP + Pyridoxine -> ADP + proton + Pyridoxine 5-phosphate in the cytoplasm. Pyridoxine Kinase (EC 2.7.1.35), encoded by S70_RS19210 or pdxY or S70_RS19865 or thrB or S70_RS07130.

Subsystem: Vitamin B6 metabolism